Organism: Solanum tuberosum
Source: PlantRegMap
Method: promoter motif matches that lie in conserved elements or pass the FunTFBS conservation filter

Targets with a functional binding site (FunTFBS) (33):
PGSC0003DMG400007350, PGSC0003DMG400016417, PGSC0003DMG400024887, PGSC0003DMG400011447, PGSC0003DMG400000444, PGSC0003DMG400023622, PGSC0003DMG400014323, PGSC0003DMG400009509, PGSC0003DMG400019174, PGSC0003DMG400001093, PGSC0003DMG400017730, PGSC0003DMG400008187, PGSC0003DMG400029107, PGSC0003DMG400025245, PGSC0003DMG400027117, PGSC0003DMG400015544, PGSC0003DMG400009424, PGSC0003DMG400001148, PGSC0003DMG400006741, PGSC0003DMG400024857, PGSC0003DMG401019343, PGSC0003DMG400013890, PGSC0003DMG400017293, PGSC0003DMG400027750, PGSC0003DMG400026524,
PGSC0003DMG400003053, PGSC0003DMG402023448, PGSC0003DMG400011347, PGSC0003DMG400009034, PGSC0003DMG400029787, PGSC0003DMG400001985, PGSC0003DMG400005550, PGSC0003DMG400020718

Targets with a motif in a conserved element (101):
PGSC0003DMG400000398, PGSC0003DMG400000846, PGSC0003DMG400001502, PGSC0003DMG400002336, PGSC0003DMG400002389, PGSC0003DMG400002537, PGSC0003DMG400004359, PGSC0003DMG400005826, PGSC0003DMG400005832, PGSC0003DMG400005841, PGSC0003DMG400006271, PGSC0003DMG400006860, PGSC0003DMG400007108, PGSC0003DMG400007383, PGSC0003DMG400007624, PGSC0003DMG400008026, PGSC0003DMG400008223, PGSC0003DMG400008674, PGSC0003DMG400008894, PGSC0003DMG400008917, PGSC0003DMG400009146, PGSC0003DMG400009216, PGSC0003DMG400009379, PGSC0003DMG400010378, PGSC0003DMG400010754,
PGSC0003DMG400010762, PGSC0003DMG400010763, PGSC0003DMG400010997, PGSC0003DMG400011058, PGSC0003DMG400011344, PGSC0003DMG400012709, PGSC0003DMG400014212, PGSC0003DMG400014405, PGSC0003DMG400014764, PGSC0003DMG400014780, PGSC0003DMG400014937, PGSC0003DMG400015265, PGSC0003DMG400016032, PGSC0003DMG400016206, PGSC0003DMG400016845, PGSC0003DMG400017407, PGSC0003DMG400017582, PGSC0003DMG400018082, PGSC0003DMG400018407, PGSC0003DMG400018568, PGSC0003DMG400018817, PGSC0003DMG400019208, PGSC0003DMG400019344, PGSC0003DMG400019647, PGSC0003DMG400019818,
PGSC0003DMG400019955, PGSC0003DMG400020725, PGSC0003DMG400021083, PGSC0003DMG400022159, PGSC0003DMG400022216, PGSC0003DMG400022217, PGSC0003DMG400022465, PGSC0003DMG400022519, PGSC0003DMG400022559, PGSC0003DMG400022854, PGSC0003DMG400022951, PGSC0003DMG400023010, PGSC0003DMG400024011, PGSC0003DMG400024553, PGSC0003DMG400024599, PGSC0003DMG400025186, PGSC0003DMG400027194, PGSC0003DMG400027470, PGSC0003DMG400027781, PGSC0003DMG400029242, PGSC0003DMG400029653, PGSC0003DMG400030345, PGSC0003DMG400030514, PGSC0003DMG400030542, PGSC0003DMG400031811,
PGSC0003DMG400032824, PGSC0003DMG400033146, PGSC0003DMG400035823, PGSC0003DMG400037606, PGSC0003DMG400041136, PGSC0003DMG400041357, PGSC0003DMG400045386, PGSC0003DMG401000463, PGSC0003DMG401006147, PGSC0003DMG401006305, PGSC0003DMG401012419, PGSC0003DMG401012560, PGSC0003DMG401013065, PGSC0003DMG401014290, PGSC0003DMG401022708, PGSC0003DMG401028907, PGSC0003DMG402004219, PGSC0003DMG402012419, PGSC0003DMG402014520, PGSC0003DMG402017656, PGSC0003DMG402018008, PGSC0003DMG402019343, PGSC0003DMG402026994, PGSC0003DMG402027501, PGSC0003DMG402028907,
PGSC0003DMG402031379

Regulon: PGSC0003DMG400003160 targets
